Lipoprotein biosynthesis (signal peptide cleavage) in Zymomonas mobilis subsp. mobilis ZM4 = ATCC 31821

Class: Protein modification. Proteins placed by automatic annotation (unreviewed entries).

Other members. Genes: lspA (ZMO0324, Q5NQQ6)
